(R)-pantothenate biosynthesis in Sinorhizobium alkalisoli

Class: Cofactor biosynthesis. Proteins placed by automatic annotation (unreviewed entries).

Sub-pathway: (R)-pantoate from 3-methyl-2-oxobutanoate
Step 1 of 2: 3-methyl-2-oxobutanoate hydroxymethyltransferase (EC 2.1.2.11). Genes: panB (A8M32_27180, A0A1E3V481)
  (6R)-5,10-methylene-5,6,7,8-tetrahydrofolate + 3-methyl-2-oxobutanoate + H2O = 2-dehydropantoate + (6S)-5,6,7,8-tetrahydrofolate [RHEA:11824]

Sub-pathway: (R)-pantothenate from (R)-pantoate and beta-alanine
Step 1 of 1: pantoate--beta-alanine ligase (AMP-forming) (EC 6.3.2.1). Genes: panC (A8M32_27175, A0A1E3V5W3)
  (R)-pantoate + beta-alanine + ATP = (R)-pantothenate + AMP + diphosphate + H(+) [RHEA:10912]
